# Predicted complex ABHD17A-AGO3-AKAP7-AP1M2 and others
Organism: Homo sapiens
Complex Portal accession: CPX-26279

Components:
- LSM1 (U6 snRNA-associated Sm-like protein LSm1, UniProt O15116)
- RNF13 (E3 ubiquitin-protein ligase RNF13, UniProt O43567)
- AKAP7 (A-kinase anchor protein 7 isoforms alpha and beta, UniProt O43687)
- GFPT2 (Glutamine--fructose-6-phosphate aminotransferase [isomerizing] 2, UniProt O94808)
- INHA (Inhibin alpha chain, UniProt P05111)
- MPO (Myeloperoxidase, UniProt P05164)
- EIF4E (Eukaryotic translation initiation factor 4E, UniProt P06730)
- COL1A2 (Collagen alpha-2(I) chain, UniProt P08123)
- BRAF (Serine/threonine-protein kinase B-raf, UniProt P15056)
- PHKG2 (Phosphorylase b kinase gamma catalytic chain, liver/testis isoform, UniProt P15735)
- DGKA (Diacylglycerol kinase alpha, UniProt P23743)
- DDX6 (Probable ATP-dependent RNA helicase DDX6, UniProt P26196)
- PRDX3 (Thioredoxin-dependent peroxide reductase, mitochondrial, UniProt P30048)
- GNL1 (Guanine nucleotide-binding protein-like 1, UniProt P36915)
- ARL4D (ADP-ribosylation factor-like protein 4D, UniProt P49703)
- THBS3 (Thrombospondin-3, UniProt P49746)
- CDK9 (Cyclin-dependent kinase 9, UniProt P50750)
- POLE2 (DNA polymerase epsilon subunit 2, UniProt P56282)
- PRPS1 (Ribose-phosphate pyrophosphokinase 1, UniProt P60891)
- DLG1 (MAGUK scaffold protein DLG1, UniProt Q12959)
- SEMA3A (Semaphorin-3A, UniProt Q14563)
- ITPR3 (Inositol 1,4,5-trisphosphate-gated calcium channel ITPR3, UniProt Q14573)
- CLEC16A (Protein CLEC16A, UniProt Q2KHT3)
- CCDC93 (Coiled-coil domain-containing protein 93, UniProt Q567U6)
- ELFN2 (Protein phosphatase 1 regulatory subunit 29, UniProt Q5R3F8)
- MYOM3 (Myomesin-3, UniProt Q5VTT5)
- EDC4 (Enhancer of mRNA-decapping protein 4, UniProt Q6P2E9)
- FBXO46 (F-box only protein 46, UniProt Q6PJ61)
- KCTD8 (BTB/POZ domain-containing protein KCTD8, UniProt Q6ZWB6)
- TAOK1 (Serine/threonine-protein kinase TAO1, UniProt Q7L7X3)
- PATL1 (Protein PAT1 homolog 1, UniProt Q86TB9)
- PHLDB1 (Pleckstrin homology-like domain family B member 1, UniProt Q86UU1)
- VPS36 (Vacuolar protein-sorting-associated protein 36, UniProt Q86VN1)
- TEN1 (CST complex subunit TEN1, UniProt Q86WV5)
- TDRP (Testis development-related protein, UniProt Q86YL5)
- DCP2 (m7GpppN-mRNA hydrolase, UniProt Q8IU60)
- RCOR2 (REST corepressor 2, UniProt Q8IZ40)
- DCP1B (mRNA-decapping enzyme 1B, UniProt Q8IZD4)
- GALNT16 (Polypeptide N-acetylgalactosaminyltransferase 16, UniProt Q8N428)
- EIF1AD (Probable RNA-binding protein EIF1AD, UniProt Q8N9N8)
- LSM14A (Protein LSM14 homolog A, UniProt Q8ND56)
- COL22A1 (Collagen alpha-1(XXII) chain, UniProt Q8NFW1)
- BLOC1S5 (Biogenesis of lysosome-related organelles complex 1 subunit 5, UniProt Q8TDH9)
- C1GALT1C1 (C1GALT1-specific chaperone 1, UniProt Q96EU7)
- EDC3 (Enhancer of mRNA-decapping protein 3, UniProt Q96F86)
- RUSF1 (RUS family member 1, UniProt Q96GQ5)
- ABHD17A (Alpha/beta hydrolase domain-containing protein 17A, UniProt Q96GS6)
- TMEM68 (DGAT1/2-independent enzyme synthesizing storage lipids, UniProt Q96MH6)
- TCEANC2 (Transcription elongation factor A N-terminal and central domain-containing protein 2, UniProt Q96MN5)
- FANCD2OS (FANCD2 opposite strand protein, UniProt Q96PS1)
- FYCO1 (FYVE and coiled-coil domain-containing protein 1, UniProt Q9BQS8)
- BBS2 (BBSome complex member BBS2, UniProt Q9BXC9)
- OSBPL8 (Oxysterol-binding protein-related protein 8, UniProt Q9BZF1)
- TMEM39B (Transmembrane protein 39B, UniProt Q9GZU3)
- UBA5 (Ubiquitin-like modifier-activating enzyme 5, UniProt Q9GZZ9)
- BTBD1 (BTB/POZ domain-containing protein 1, UniProt Q9H0C5)
- HDHD2 (Haloacid dehalogenase-like hydrolase domain-containing protein 2, UniProt Q9H0R4)
- QRSL1 (Glutamyl-tRNA(Gln) amidotransferase subunit A, mitochondrial, UniProt Q9H0R6)
- AGO3 (Protein argonaute-3, UniProt Q9H9G7)
- GALNT9 (Polypeptide N-acetylgalactosaminyltransferase 9, UniProt Q9HCQ5)
- EXOSC4 (Exosome complex component RRP41, UniProt Q9NPD3)
- DCP1A (mRNA-decapping enzyme 1A, UniProt Q9NPI6)
- GPHN (Gephyrin, UniProt Q9NQX3)
- EIF4ENIF1 (Eukaryotic translation initiation factor 4E transporter, UniProt Q9NRA8)
- PLEK2 (Pleckstrin-2, UniProt Q9NYT0)
- SPG21 (Maspardin, UniProt Q9NZD8)
- TMEM181 (Transmembrane protein 181, UniProt Q9P2C4)
- SMG5 (Nonsense-mediated mRNA decay factor SMG5, UniProt Q9UPR3)
- MAPK8IP3 (C-Jun-amino-terminal kinase-interacting protein 3, UniProt Q9UPT6)
- SLC7A11 (Cystine/glutamate transporter, UniProt Q9UPY5)
- MEMO1 (Protein MEMO1, UniProt Q9Y316)
- SNX8 (Sorting nexin-8, UniProt Q9Y5X2)
- AP1M2 (AP-1 complex subunit mu-2, UniProt Q9Y6Q5)

Evidence: machine learning method evidence used in automatic assertion (ECO:0008004)